MapMan bin: Secondary metabolism > terpenoids > carotenoid biosynthesis > xanthophylls > carotenoid hydroxylase activities > carotenoid beta-ring hydroxylase (LUT5)
Species: Setaria viridis
Database: MapMan bin assignment (PLAZA 5.0)
Identifier: 9.1.6.2.1.2
Parent bin: Secondary metabolism > terpenoids > carotenoid biosynthesis > xanthophylls > carotenoid hydroxylase activities

Genes assigned to this bin (1):
- LOC117841577 (protein LUTEIN DEFICIENT 5, chloroplastic)
